DUMP biosynthesis in Glycocaulis alkaliphilus

Class: Pyrimidine metabolism. Proteins placed by automatic annotation (unreviewed entries).

Sub-pathway: dUMP from dCTP (dUTP route)
Step 2 of 2: dUTP diphosphatase (EC 3.6.1.23). Genes: dut (X907_0601, A0A3T0E7E4)
  dUTP + H2O = dUMP + diphosphate + H(+) [RHEA:10248]
